AGORA2 Adlercreutzia equolifaciens ERR2221192: Glyoxylate and dicarboxylate metabolism
Organism: Adlercreutzia equolifaciens ERR2221192
4 reactions and 21 genes.

1. Formate Dehydrogenase, EC 1.2.1.2
   Formate + NAD+ → CO2 + NADH  (cytosol)
   Genes: ERR2221192.contigs.RAST.CDS.351 or (ERR2221192.contigs.RAST.CDS.1463 or ERR2221192.contigs.RAST.CDS.1983 or ERR2221192.contigs.RAST.CDS.2181 or ERR2221192.contigs.RAST.CDS.1388 or ERR2221192.contigs.RAST.CDS.579 or ERR2221192.contigs.RAST.CDS.2185 or ERR2221192.contigs.RAST.CDS.650 or ERR2221192.contigs.RAST.CDS.277 or ERR2221192.contigs.RAST.CDS.2310 or ERR2221192.contigs.RAST.CDS.1429 or ERR2221192.contigs.RAST.CDS.2170 or ERR2221192.contigs.RAST.CDS.1697 or ERR2221192.contigs.RAST.CDS.652 or ERR2221192.contigs.RAST.CDS.1796 or ERR2221192.contigs.RAST.CDS.2453) or ERR2221192.contigs.RAST.CDS.549

2. Glyoxylate Oxidase
   glyoxylate + H2O + NAD+ → 2 H+ + NADH + oxalate(2-)  (cytosol)
   Genes: ERR2221192.contigs.RAST.CDS.1655 or ERR2221192.contigs.RAST.CDS.233

3. Phosphoglycolate Phosphatase, EC 3.1.3.18
   2-phosphonatoglycolate(3-) + H2O → glycolate + phosphate  (cytosol)
   Genes: ERR2221192.contigs.RAST.CDS.1657

4. L(+)-tartrate dehydratase, EC 4.2.1.32
   L-tartrate → H2O + Oxaloacetate  (cytosol)
   Genes: ERR2221192.contigs.RAST.CDS.1948